One subsystem of EMBL GEMs Thalassotalea crassostreae LPB0090, a genome-scale metabolic model of Thalassotalea crassostreae LPB0090: 6 reactions and 5 genes.
The model file names no subsystems; reactions are grouped by the subsystem or pathway that their identifiers have in BiGG, VMH, KEGG or MetaCyc, so a group may be only a fragment of its pathway.

1. Lysine oxygenase, EC 1.13.12.2
   L-Lysine + O2 => CO2 + H+ + H2O + 5-Aminopentanamide  (cytosol)

2. APENTAMAH, EC 3.5.1.30
   H2O + 5-Aminopentanamide => 5-Aminopentanoate + Ammonia  (cytosol)

3. 5-aminopentanoate:2-oxoglutarate aminotransferase, EC 2.6.1.48
   2-Oxoglutarate + 5-Aminopentanoate <=> L-Glutamate + 5-Oxopentanoate  (cytosol)
   Genes: WP_068547423.1

4. Glutarate-semialdehyde:NAD+ oxidoreductase, EC 1.2.1.20
   H2O + NAD+ + 5-Oxopentanoate => 2 H+ + NADH + Glutarate  (cytosol)
   Genes: WP_068545202.1 or WP_068547421.1

5. Glutaryl-CoA synthetase, EC 6.2.1.6
   ATP + CoA + Glutarate => ADP + Phosphate + Glutaryl-CoA  (cytosol)
   Genes: WP_068545535.1

6. Glutaryl-CoA dehydrogenase (citosol), EC 1.3.99.7
   FAD + H+ + Glutaryl-CoA => Crotonoyl-CoA + CO2 + FADH2  (cytosol)
   Genes: WP_068544510.1

Subsystem: Lysine metabolism